# RNA processing > pre-mRNA splicing > U6-associated LSm accessory ribonucleoprotein complex > component LSm6

Organism: Sorghum bicolor
Source: MapMan bin assignment (PLAZA 5.0)

Genes assigned to this bin (2):
- LOC8070969 (U6 snRNA-associated Sm-like protein LSm6)
- LOC110434907 (U6 snRNA-associated Sm-like protein LSm6)

Identifier: 16.2.3.6
Parent bin: RNA processing > pre-mRNA splicing > U6-associated LSm accessory ribonucleoprotein complex
